Organism: Ketobacter alkanivorans. Proteins placed by automatic annotation (unreviewed entries).

Sub-pathway: UDP-N-acetyl-alpha-D-glucosamine from N-acetyl-alpha-D-glucosamine 1-phosphate
Step 1 of 1: UDP-N-acetylglucosamine diphosphorylase (EC 2.7.7.23); glucosamine-1-phosphate N-acetyltransferase (EC 2.3.1.157). Genes: glmU (Kalk_11915, A0A2K9LLI3)
  N-acetyl-alpha-D-glucosamine 1-phosphate + UTP + H(+) = UDP-N-acetyl-alpha-D-glucosamine + diphosphate [RHEA:13509]
  alpha-D-glucosamine 1-phosphate + acetyl-CoA = N-acetyl-alpha-D-glucosamine 1-phosphate + CoA + H(+) [RHEA:13725]

Pathway: UDP-N-acetyl-alpha-D-glucosamine biosynthesis (nucleotide-sugar biosynthesis) in Ketobacter alkanivorans.
